A KEGG organism pathway
Organism: Bacillus aquiflavi (Prokaryotes > Bacteria > Bacilli > Bacillus)
Derived from the reference map by orthology, which does not show that the pathway is active here.
Only part of this genome's gene assignments is listed here.

Reactions
* di-trans,poly-cis-Undecaprenyl diphosphate => di-trans,poly-cis-Undecaprenyl phosphate. di-trans,poly-cis-Undecaprenyl diphosphate + H2O <=> di-trans,poly-cis-Undecaprenyl phosphate + Orthophosphate (R05627, EC 3.6.1.27). Catalysed by undecaprenyl-diphosphatase: K6959_04010, K6959_08890; undecaprenyl-diphosphatase: K6959_02585, K6959_07970.
* D-Alanine + (DAG)1 (Glc)2 (GlcNAc)1 (Gro)2 (*)1 (P)2 => (Ala)1 (DAG)1 (Glc)2 (GlcNAc)1 (Gro)2 (*)1 (P)2. ATP + D-Alanine + G13185 <=> AMP + Diphosphate + G13186 (R12812, EC 6.1.1.13). Catalysed by D-alanine transfer protein: dltD (K6959_14760); D-alanine--poly(phosphoribitol) ligase subunit 2: dltC (K6959_14765).
* D-Alanine + (DAG)1 (Gal)2 (Glc)1 (Gro)2 (*)1 (P)2 => (Ala)1 (DAG)1 (Gal)2 (Glc)1 (Gro)2 (*)1 (P)2. ATP + D-Alanine + G13192 <=> AMP + Diphosphate + G13193 (R12904, EC 6.1.1.13). Catalysed by D-alanine transfer protein: dltD; D-alanine--poly(phosphoribitol) ligase subunit 2: dltC.
* D-Alanine + alpha-Glycosylated WTA => (Ala)1 (Glc)1 (GlcNAc)1 (Gro)2 (ManNAc)1 (*)1 (P)2 (PP-Und)1. ATP + D-Alanine + alpha-Glycosylated WTA <=> AMP + Diphosphate + G13180 (R12863, EC 6.1.1.13). Catalysed by D-alanine transfer protein: dltD; D-alanine--poly(phosphoribitol) ligase subunit 2: dltC.
* D-Alanine + beta-Glycosylated WTA => (Ala)1 (Glc)1 (GlcNAc)1 (Gro)1 (ManNAc)1 (Rib-ol)2 (*)1 (P)3 (PP-Und)1. ATP + D-Alanine + beta-Glycosylated WTA <=> AMP + Diphosphate + G13171 (R12867, EC 6.1.1.13). Catalysed by D-alanine transfer protein: dltD; D-alanine--poly(phosphoribitol) ligase subunit 2: dltC.
* D-Alanine + alpha-O-GlcNAcylated WTA => (Ala)1 (GlcNAc)2 (Gro)2 (ManNAc)1 (Rib-ol)1 (*)1 (P)3 (PP-Und)1. ATP + D-Alanine + alpha-O-GlcNAcylated WTA <=> AMP + Diphosphate + G13175 (R12871, EC 6.1.1.13). Catalysed by D-alanine transfer protein: dltD; D-alanine--poly(phosphoribitol) ligase subunit 2: dltC.
* D-Alanine + beta-O-GlcNAcylated WTA => (Ala)1 (GlcNAc)2 (Gro)2 (ManNAc)1 (Rib-ol)1 (*)1 (P)3 (PP-Und)1. ATP + D-Alanine + beta-O-GlcNAcylated WTA <=> AMP + Diphosphate + G13177 (R12873, EC 6.1.1.13). Catalysed by D-alanine transfer protein: dltD; D-alanine--poly(phosphoribitol) ligase subunit 2: dltC.
* D-Alanine + (GlcNAc)2 (Gro)2 (ManNAc)1 (Rib-ol)1 (*)1 (P)3 (PP-Und)1 => (Ala)1 (GlcNAc)2 (Gro)2 (ManNAc)1 (Rib-ol)1 (*)1 (P)3 (PP-Und)1. ATP + D-Alanine + G13178 <=> AMP + Diphosphate + G13179 (R12875, EC 6.1.1.13). Catalysed by D-alanine transfer protein: dltD; D-alanine--poly(phosphoribitol) ligase subunit 2: dltC.
* UDP-N-acetyl-alpha-D-glucosamine => UDP-2-acetamido-4-dehydro-2,6-dideoxyglucose. UDP-N-acetyl-alpha-D-glucosamine <=> UDP-2-acetamido-4-dehydro-2,6-dideoxyglucose + H2O (R10266, EC 4.2.1.135). Catalysed by UDP-N-acetylglucosamine 4,6-dehydratase: K6959_14895.
* Phosphatidylglycerol + Glc2-DAG => GroP-Glc2DAG. Phosphatidylglycerol + Glc2-DAG <=> 1,2-Diacyl-sn-glycerol + GroP-Glc2DAG (R12900, EC 2.7.8.20). Catalysed by lipoteichoic acid synthase: K6959_04505, K6959_10960.
* Phosphatidylglycerol + GroP-Glc2DAG => Polyglycerolphosphate lipoteichoic acid. n Phosphatidylglycerol + GroP-Glc2DAG <=> n 1,2-Diacyl-sn-glycerol + Polyglycerolphosphate lipoteichoic acid (R12901). Catalysed by lipoteichoic acid synthase: K6959_04505, K6959_10960.
* Phosphatidylglycerol + GroP-Gal-Glc-DAG => Polyglycerolphosphate lipoteichoic acid. n Phosphatidylglycerol + GroP-Gal-Glc-DAG <=> n 1,2-Diacyl-sn-glycerol + Polyglycerolphosphate lipoteichoic acid (R12813). Catalysed by lipoteichoic acid synthase: K6959_04505, K6959_10960.

This pathway is Teichoic acid biosynthesis - Bacillus aquiflavi.
KEGG pathway baqu00552
Class: Metabolism > Glycan biosynthesis and metabolism
